D-Amino acid metabolism - Erysipelothrix sp. HDW6C
KEGG pathway erd00470
Organism: Erysipelothrix sp. HDW6C (Prokaryotes > Bacteria > other Bacillota > Erysipelothrix)
Projected from a reference pathway through KEGG orthologs, so not all of it need apply to this organism.
Class: Metabolism > Metabolism of other amino acids

Reactions
* L-Alanine <=> D-Alanine (R00401, EC 5.1.1.1). Catalysed by alanine racemase: alr (G7062_02505).
* L-Aspartate <=> D-Aspartate (R00491, EC 5.1.1.13). Catalysed by aspartate racemase: G7062_04500.
* D-Glutamate => UDP-N-acetylmuramoyl-L-alanyl-D-glutamate. ATP + UDP-N-acetylmuramoyl-L-alanine + D-Glutamate <=> ADP + Orthophosphate + UDP-N-acetylmuramoyl-L-alanyl-D-glutamate (R02783, EC 6.3.2.9). Catalysed by UDP-N-acetylmuramoylalanine--D-glutamate ligase: murD (G7062_08695).
* L-Glutamate <=> D-Glutamate (R00260, EC 5.1.1.3). Catalysed by glutamate racemase: murI (G7062_06075).
